# Cysteine and methionine metabolism - Brevibacterium spongiae
KEGG pathway bspo00270
Organism: Brevibacterium spongiae (Prokaryotes > Bacteria > Actinomycetota > Brevibacterium)
Derived from the reference map by orthology, which does not show that the pathway is active here.
Class: Metabolism > Amino acid metabolism

Cysteine and methionine are sulfur-containing amino acids. Cysteine is synthesized from serine through different pathways in different organism groups. In bacteria and plants, cysteine is converted from serine (via acetylserine) by transfer of hydrogen sulfide. In animals, methionine-derived homocysteine is used as sulfur source and its condensation product with serine (cystathionine) is converted to cysteine. Cysteine is metabolized to pyruvate in multiple routes. Methionine is an essential amino acid, which animals cannot synthesize. In bacteria and plants, methionine is synthesized from aspartate. S-Adenosylmethionine (SAM), synthesized from methionine and ATP, is a methyl group donor in many important transfer reactions including DNA methylation for regulation of gene expression. SAM may also be used to regenerate methionine in the methionine salvage pathway.

Cysteine biosynthesis, serine => cysteine (module M00021, complete in this genome):
Step 1: L-Serine <=> O-Acetyl-L-serine. L-Serine + Acetyl-CoA <=> O-Acetyl-L-serine + CoA (R00586, EC 2.3.1.30). Catalysed by serine O-acetyltransferase: cysE (L1F31_12600).
Step 2: O-Acetyl-L-serine + Hydrogen sulfide => L-Cysteine. O-Acetyl-L-serine + Hydrogen sulfide <=> L-Cysteine + Acetate (R00897, EC 2.5.1.47). Catalysed by cysteine synthase: cysK (L1F31_12605).

Methionine biosynthesis, aspartate => homoserine => methionine (module M00017, partly present):
Step 1: L-Aspartate => 4-Phospho-L-aspartate. ATP + L-Aspartate <=> ADP + 4-Phospho-L-aspartate (R00480, EC 2.7.2.4). Catalysed by aspartate kinase: L1F31_04955.
Step 2: 4-Phospho-L-aspartate => L-Aspartate 4-semialdehyde. L-Aspartate 4-semialdehyde + Orthophosphate + NADP+ <=> 4-Phospho-L-aspartate + NADPH + H+ (R02291, EC 1.2.1.11). Catalysed by aspartate-semialdehyde dehydrogenase: L1F31_04960.
Step 3: L-Aspartate 4-semialdehyde <=> L-Homoserine. L-Homoserine + NAD+ <=> L-Aspartate 4-semialdehyde + NADH + H+ (R01773, EC 1.1.1.3). Catalysed by homoserine dehydrogenase: L1F31_08290. Alternatively: L-Homoserine + NADP+ <=> L-Aspartate 4-semialdehyde + NADPH + H+ (R01775, EC 1.1.1.3). Catalysed by homoserine dehydrogenase: L1F31_08290.
Step 4: L-Homoserine <=> O-Succinyl-L-homoserine. Succinyl-CoA + L-Homoserine <=> CoA + O-Succinyl-L-homoserine (R01777, EC 2.3.1.46). Catalysed by homoserine O-acetyltransferase/O-succinyltransferase: L1F31_09665.
Step 5: O-Succinyl-L-homoserine => L-Cystathionine. O-Succinyl-L-homoserine + L-Cysteine <=> L-Cystathionine + Succinate (R03260, EC 2.5.1.48). Catalysed by cystathionine gamma-synthase: L1F31_14980, L1F31_16735.
Step 6: From the product of step 3: L-Homoserine => O-Phospho-L-homoserine. ATP + L-Homoserine <=> ADP + O-Phospho-L-homoserine (R01771, EC 2.7.1.39). Catalysed by homoserine kinase: thrB (L1F31_08300).
Step 7: O-Phospho-L-homoserine => L-Cystathionine. Reaction R13363. No gene is listed for this step.
Step 8: L-Cystathionine => L-Homocysteine. Reaction R01286. No gene is listed for this step.
Step 9: L-Homocysteine => L-Methionine. 5-Methyltetrahydropteroyltri-L-glutamate + L-Homocysteine <=> Tetrahydropteroyltri-L-glutamate + L-Methionine (R04405, EC 2.1.1.14). Catalysed by 5-methyltetrahydropteroyltriglutamate--homocysteine methyltransferase: L1F31_03635, metE (L1F31_05710).

Methionine degradation (module M00035, partly present):
Step 1: L-Methionine => S-Adenosyl-L-methionine. Orthophosphate + Diphosphate + S-Adenosyl-L-methionine <=> ATP + L-Methionine + H2O (R00177, EC 2.5.1.6). Catalysed by S-adenosylmethionine synthetase: metK (L1F31_10105).
Step 2: S-Adenosyl-L-methionine => S-Adenosyl-L-homocysteine. Reaction R04858. No gene is listed for this step.
Step 3: S-Adenosyl-L-homocysteine => L-Homocysteine. S-Adenosyl-L-homocysteine + H2O <=> Adenosine + L-Homocysteine (R00192, EC 3.13.2.1). Catalysed by adenosylhomocysteinase: ahcY (L1F31_07175).
Step 4: L-Serine + L-Homocysteine => L-Cystathionine. Reaction R01290. No gene is listed for this step.

Further reactions:
- S-Adenosylmethioninamine => 5'-Methylthioadenosine. S-Adenosylmethioninamine + Putrescine <=> 5'-Methylthioadenosine + Spermidine (R01920, EC 2.5.1.16). Catalysed by spermidine synthase: L1F31_04905.
- 5'-Methylthioadenosine => S-Methyl-5-thio-D-ribose 1-phosphate. 5'-Methylthioadenosine + Orthophosphate <=> Adenine + S-Methyl-5-thio-D-ribose 1-phosphate (R01402, EC 2.4.2.28). Catalysed by purine-nucleoside/S-methyl-5'-thioadenosine phosphorylase / adenosine deaminase: pgeF (L1F31_10855).
- L-Methionine => Methanethiol. L-Methionine + H2O <=> Methanethiol + Ammonia + 2-Oxobutanoate (R00654, EC 4.4.1.11). Catalysed by methionine-gamma-lyase: L1F31_09005.
- Methanethiol => L-Methionine. O-Acetyl-L-homoserine + Methanethiol <=> L-Methionine + Acetate (R00651, EC 2.5.1.49). Catalysed by O-acetylhomoserine (thiol)-lyase: L1F31_09670.
- L-Homocysteine => L-Methionine. Betaine + L-Homocysteine <=> N,N-Dimethylglycine + L-Methionine (R02821, EC 2.1.1.5). Catalysed by betaine-homocysteine S-methyltransferase: L1F31_13415.
- L-Homocysteine => L-Methionine. S-Methyl-L-methionine + L-Homocysteine <=> 2 L-Methionine (R11063, EC 2.1.1.10). Catalysed by homocysteine S-methyltransferase: mmuM (L1F31_04610).
- L-Homoserine => O-Acetyl-L-homoserine. Acetyl-CoA + L-Homoserine <=> CoA + O-Acetyl-L-homoserine (R01776, EC 2.3.1.31). Catalysed by homoserine O-acetyltransferase/O-succinyltransferase: L1F31_09665.
- O-Acetyl-L-homoserine => L-Homocysteine. O-Acetyl-L-homoserine + Hydrogen sulfide <=> L-Homocysteine + Acetate (R01287, EC 2.5.1.49). Catalysed by O-acetylhomoserine (thiol)-lyase: L1F31_09670.
- O-Acetyl-L-homoserine => L-Homocysteine. O-Acetyl-L-homoserine + Thiosulfate + Thioredoxin + H+ <=> L-Homocysteine + Sulfite + Thioredoxin disulfide + Acetate (R02026). Catalysed by cystathionine gamma-synthase: L1F31_14980, L1F31_16735; O-acetylhomoserine (thiol)-lyase: L1F31_09670.
- O-Acetyl-L-homoserine => L-Cystathionine. O-Acetyl-L-homoserine + L-Cysteine <=> L-Cystathionine + Acetate (R03217, EC 2.5.1.48). Catalysed by cystathionine gamma-synthase: L1F31_14980, L1F31_16735.
- O-Succinyl-L-homoserine => 2-Oxobutanoate. O-Succinyl-L-homoserine + H2O <=> 2-Oxobutanoate + Succinate + Ammonia (R00999, EC 2.5.1.48). Catalysed by cystathionine gamma-synthase: L1F31_14980, L1F31_16735.
- 2-Oxobutanoate <=> (S)-2-Aminobutanoate. (S)-2-Aminobutanoate + 2-Oxoglutarate <=> 2-Oxobutanoate + L-Glutamate (R10991, EC 2.6.1.42). Catalysed by branched-chain amino acid aminotransferase: L1F31_12475.
- O-Succinyl-L-homoserine => L-Homocysteine. O-Succinyl-L-homoserine + Hydrogen sulfide <=> L-Homocysteine + Succinate (R01288, EC 2.5.1.48). Catalysed by cystathionine gamma-synthase: L1F31_14980, L1F31_16735.
- Mercaptopyruvate => Pyruvate. Mercaptopyruvate + Thioredoxin <=> Hydrogen sulfide + Pyruvate + Thioredoxin disulfide (R03105, EC 2.8.1.2). Catalysed by thiosulfate/3-mercaptopyruvate sulfurtransferase: L1F31_07740, L1F31_13465.
- L-Cysteine <=> D-Cysteine (R00903, EC 5.1.1.10). Catalysed by amino-acid racemase: L1F31_11475.
- D-Cysteine => Pyruvate. D-Cysteine + H2O <=> Hydrogen sulfide + Ammonia + Pyruvate (R01874, EC 4.4.1.15). Catalysed by D-cysteine desulfhydrase: L1F31_06790.
- L-Serine => Dehydroalanine. L-Serine <=> Dehydroalanine + H2O (R00590, EC 4.3.1.17). Catalysed by L-serine dehydratase: L1F31_00695, L1F31_02505.
- O-Phospho-L-serine <=> 3-Phosphonooxypyruvate. O-Phospho-L-serine + 2-Oxoglutarate <=> 3-Phosphonooxypyruvate + L-Glutamate (R04173, EC 2.6.1.52). Catalysed by phosphoserine aminotransferase: serC (L1F31_15140).
- 3-Phosphonooxypyruvate <=> 3-Phospho-D-glycerate. 3-Phospho-D-glycerate + NAD+ <=> 3-Phosphonooxypyruvate + NADH + H+ (R01513, EC 1.1.1.95). Catalysed by D-3-phosphoglycerate dehydrogenase / 2-oxoglutarate reductase: serA (L1F31_12495).
- O-Phospho-L-serine => L-Cysteine. O-Phospho-L-serine + Hydrogen sulfide <=> L-Cysteine + Orthophosphate (R07274, EC 2.5.1.47). Catalysed by cysteine synthase: cysK.
- 1-Aminocyclopropane-1-carboxylate => 2-Oxobutanoate. 1-Aminocyclopropane-1-carboxylate + H2O <=> 2-Oxobutanoate + Ammonia (R00997, EC 3.5.99.7). Catalysed by 1-aminocyclopropane-1-carboxylate deaminase: L1F31_00495.
- (2R)-3-Sulfolactate <=> 3-Sulfopyruvate. (2R)-3-Sulfolactate + NADP+ <=> 3-Sulfopyruvate + NADPH + H+ (R07137, EC 1.1.1.338). Catalysed by (2R)-3-sulfolactate dehydrogenase (NADP+): L1F31_00710.

Compounds on the reference map, across all species:
S-Adenosyl-L-methionine; S-Adenosyl-L-homocysteine; Pyruvate; L-Alanine; L-Aspartate; Glutathione; Sulfate; L-Serine; L-Methionine; Sulfite; L-Cysteine; 2-Oxobutanoate; L-Homocysteine; 5'-Methylthioadenosine; 3-Phospho-D-glycerate; L-Homoserine; Hydrogen sulfide; Methanethiol; L-Aspartate 4-semialdehyde; L-Cystine; L-Cysteate; 3-Sulfino-L-alanine; D-Cysteine; Mercaptopyruvate; O-Acetyl-L-serine; O-Phospho-L-serine; O-Acetyl-L-homoserine; O-Phospho-L-homoserine; O-Succinyl-L-homoserine; S-Adenosylmethioninamine; 4-Methylthio-2-oxobutanoic acid; 1-Aminocyclopropane-1-carboxylate; L-Homocystine; Thiocysteine; Dehydroalanine; L-Cystathionine; (S)-2-Aminobutanoate; L-Methionine S-oxide; 4-Phospho-L-aspartate; 5-Methylthio-D-ribose; N-Formylmethionine; 3-Phosphonooxypyruvate; S-Inosyl-L-homocysteine; S-Ribosyl-L-homocysteine; S-Methyl-5-thio-D-ribose 1-phosphate; S-Methyl-5-thio-D-ribulose 1-phosphate; Nicotianamine; Aminoacyl-L-methionine; S-Glutathionyl-L-cysteine; 3-Sulfinylpyruvate; 3-Sulfopyruvate; 3-Mercaptolactate; S-Sulfo-L-cysteine; Ethylene; 3-(Methylthio)propanoate; Sulfur dioxide; 1-Deoxy-D-xylulose 5-phosphate; HSO3-; (S)-3-Sulfolactate; (2R)-3-Sulfolactate; 1,2-Dihydroxy-5-(methylthio)pent-1-en-3-one; 2,3-Diketo-5-methylthiopentyl-1-phosphate; 2-Hydroxy-3-keto-5-methylthiopentenyl-1-phosphate; N-Acyl-L-homoserine lactone; 5'-S-Methyl-5'-thioinosine; gamma-L-Glutamyl-L-2-aminobutyrate; Ophthalmate; S-Methyl-1-thio-D-xylulose 5-phosphate

Modules complete in this genome:
- Cysteine biosynthesis, serine => cysteine (M00021)

Related pathways:
- Glycolysis / Gluconeogenesis; Alanine, aspartate and glutamate metabolism; Glycine, serine and threonine metabolism; Valine, leucine and isoleucine biosynthesis; Taurine and hypotaurine metabolism; Glutathione metabolism; Pyruvate metabolism; Propanoate metabolism; Pantothenate and CoA biosynthesis; Terpenoid backbone biosynthesis; Sulfur metabolism
